Organism: Ananas comosus
Source: MapMan bin assignment (PLAZA 5.0)

Genes assigned to this bin (5):
- Aco011249
- LOC109711024 (putative 1-phosphatidylinositol-3-phosphate 5-kinase FAB1D)
- LOC109711854 (1-phosphatidylinositol-3-phosphate 5-kinase FAB1B)
- LOC109718369 (1-phosphatidylinositol-3-phosphate 5-kinase FAB1B-like)
- LOC109728772 (putative 1-phosphatidylinositol-3-phosphate 5-kinase FAB1C)

MapMan bin: Multi-process regulation > phosphatidylinositol and inositol phosphate system > biosynthesis > phosphatidylinositol kinase activities > phosphatidylinositol 3-phosphate 5-kinase (FAB1)
Identifier: 27.5.1.4.4
Parent bin: Multi-process regulation > phosphatidylinositol and inositol phosphate system > biosynthesis > phosphatidylinositol kinase activities
